# Wdfy2
Organism: Rattus norvegicus (translated from human by orthology)
Identifier: A0A0G2K8S4

Regulation collected from pathway and interaction resources:
1. Myc (Myc proto-oncogene protein) inhibits Wdfy2 [SPIKE; PMID 17093053]
2. A0A0G2JSI8 regulates transcription of Wdfy2 [HTRIdb; PMID 20610535]
3. Foxp3 regulates transcription of Wdfy2 [HTRIdb; PMID 20554955]